Alpha-ribazole biosynthesis in Sphingomonas ginsenosidivorax

Class: Nucleoside biosynthesis. Proteins placed by automatic annotation (unreviewed entries).

Sub-pathway: alpha-ribazole from 5,6-dimethylbenzimidazole
Step 1 of 2: nicotinate-nucleotide--dimethylbenzimidazole phosphoribosyltransferase (EC 2.4.2.21). Genes: cobT (FSB78_10880, A0A5C6UH51)
  5,6-dimethylbenzimidazole + nicotinate beta-D-ribonucleotide = alpha-ribazole 5'-phosphate + nicotinate + H(+) [RHEA:11196]
